AGORA2 Salmonella enterica subsp enterica serovar Typhimurium str TN061786: Zeatin biosynthesis
Organism: Salmonella enterica subsp enterica serovar Typhimurium str TN061786
3 reactions and 3 genes.

- ATP + Dimethylallyl diphosphate + proton <-> Isopentenyladenosine-5-triphosphate + Diphosphate in the cytosol. 2-Isopentenyl-diphosphate:ATP delta2-isopentenyltransferase, encoded by AX02_RS21650 or WP_000764711.1.
- O-Acetyl-L-serine + trans-Zeatin <-> Acetate + proton + Lupinate in the cytosol. O-Acetyl-L-serine acetate-lyase (adding N6-substituted adenine), encoded by WP_001109234.1.
- ADP + Dimethylallyl diphosphate + proton <-> Isopnetenyladenosine-5-diphosphate + Diphosphate in the cytosol. 2-Isopentenyl-diphosphate:ADP delta2-isopentenyltransferase, encoded by WP_000764711.1 or AX02_RS21650.

Genes: AX02_RS21650, WP_000764711.1, WP_001109234.1